TRNA-queuosine biosynthesis in Halpernia frigidisoli

Class: tRNA modification. Proteins placed by automatic annotation (unreviewed entries).

Member: tRNA-guanosine(34) preQ1 transglycosylase (EC 2.4.2.29). Genes: tgt (SAMN05443292_1953, A0A1I3GPC2)
  7-aminomethyl-7-carbaguanine + guanosine(34) in tRNA = 7-aminomethyl-7-carbaguanosine(34) in tRNA + guanine [RHEA:24104]
Member: S-adenosylmethionine:tRNA ribosyltransferase-isomerase (EC 2.4.99.17). Genes: queA (SAMN05443292_0773, A0A1I3DYF5)
  7-aminomethyl-7-carbaguanosine(34) in tRNA + S-adenosyl-L-methionine = epoxyqueuosine(34) in tRNA + adenine + L-methionine + 2 H(+) [RHEA:32155]
Member: epoxyqueuosine reductase (EC 1.17.99.6). Genes: queG (SAMN05443292_2761, A0A1I3IS98)
  epoxyqueuosine(34) in tRNA + AH2 = queuosine(34) in tRNA + A + H2O [RHEA:32159]
